Secondary metabolism > phenolics > flavonoid biosynthesis > polyketide/acetate pathway > hydroxyacyl-CoA dehydrogenase (HCD)
Pisum sativum, MapMan bin assignment (PLAZA 5.0)

Identifier: 9.2.2.1.2
Parent bin: Secondary metabolism > phenolics > flavonoid biosynthesis > polyketide/acetate pathway

Genes assigned to this bin (1):
- Psat3g206480
